EMBL GEMs Amycolatopsis marina CGMCC 4 3568: Valine, leucine and isoleucine degradation
Organism: Amycolatopsis marina CGMCC 4 3568
5 reactions and 4 genes.
The model file names no subsystems; reactions are grouped by the subsystem or pathway that their identifiers have in BiGG, VMH, KEGG or MetaCyc, so a group may be only a fragment of its pathway.

- H2O + 2-Methylprop-2-enoyl-CoA → (S)-3-Hydroxyisobutyryl-CoA in the cytosol. 3-hydroxyacyl-CoA dehydratase (3-hydroxyisobutyryl-CoA) (mitochondria) (EC 4.2.1.17), no gene assigned.
- H2O + Trans-2-Methylbut-2-enoyl-CoA ⇌ (S)-3-Hydroxy-2-methylbutyryl-CoA in the cytosol. 2 Methylprop 2 enoyl CoA  2 Methylbut 2 enoyl CoA (EC 4.2.1.17), encoded by WP_091673072.1 or WP_091674916.1.
- NAD+ + (S)-3-Hydroxy-2-methylbutyryl-CoA ⇌ H+ + NADH + 2-Methyl-3-acetoacetyl-CoA in the cytosol. 3 hydroxyacyl CoA dehydrogenase  2 Methylacetoacetyl CoA (EC 1.1.1.35), no gene assigned.
- CoA + 2-Methyl-3-acetoacetyl-CoA → Acetyl-CoA + Propanoyl-CoA in the cytosol. 2-Methylacetyl-CoA thiolase (EC 2.3.1.9), encoded by WP_091674800.1 or WP_091679598.1.
- (S)-3-Methyl-2-oxopentanoate + CoA + NAD+ → CO2 + NADH + 2-Methylbutanoyl-CoA in the cytosol. 2-oxoisovalerate dehydrogenase (acylating; 3-methyl-2-oxopentanoate) (EC 1.2.1.25), no gene assigned.